Organism: Solanum lycopersicum
Source: MapMan bin assignment (PLAZA 5.0)

Genes assigned to this bin (1):
- LOC101260820 (uncharacterized LOC101260820)

MapMan bin: Protein homeostasis > autophagy > phagophore expansion > membrane shuttling > ATG9-transport factor (ATG27)
Identifier: 19.3.3.5.2
Parent bin: Protein homeostasis > autophagy > phagophore expansion > membrane shuttling
